Protein degradation > peptide tagging > Small-Ubiquitin-like-Modifier (SUMO)-anchor modification (sumoylation) > SUMO activating E1 complex
Cyanidioschyzon merolae, MapMan bin assignment (Mercator4 X4, Ensembl Plants 39)

Identifier: 19.4.2.3
Parent bin: Protein degradation > peptide tagging > Small-Ubiquitin-like-Modifier (SUMO)-anchor modification (sumoylation)
Child terms with annotated genes: Protein degradation > peptide tagging > Small-Ubiquitin-like-Modifier (SUMO)-anchor modification (sumoylation) > SUMO activating E1 complex > large component (SAE2) (1)

Protein degradation > peptide tagging > Small-Ubiquitin-like-Modifier (SUMO)-anchor modification (sumoylation) > SUMO activating E1 complex > large component (SAE2) (1):
CYME_CME143C
